superpathway of L-threonine biosynthesis

Organism: Brassica rapa FPsc
Source: Brapa_FPscCyc table of 20180702 (computationally predicted pathway/genome database)

Identifier: THRESYN-PWY
Pathway class: L-threonine Biosynthesis
Sub-pathways: L-aspartate biosynthesis; L-threonine biosynthesis; L-homoserine biosynthesis
Evidence in the reference record: computational

Summary (from the reference record of this pathway):
In AraCyc: The gene(s) encoding for the enzymes involved in threonine biosynthesis in Arabidopsis thaliana and other plants have been cloned followed by subsequent enzyme purification and identification of their functions [PMID 009501134] [PMID 9636674] [PMID 10429206]. The computational assignments of enzymes and genes to the pathway remain to be validated. In the meantime, more information on curated enzymes from other species can be obtained by clicking on the unification link for this pathway in MetaCyc (see below).

Reaction steps:
[L-aspartate biosynthesis]
1. oxaloacetate + L-glutamate <=> L-aspartate + 2-oxoglutarate (EC 2.6.1.1; ASPAMINOTRANS-RXN)
   enzyme: aspartate transaminase, encoded by Brara.A00585, Brara.B00831, Brara.B01512, Brara.C00466, Brara.D01315, Brara.D01861, Brara.E01261, Brara.I01193, Brara.I01418, Brara.I01426, Brara.I04594, Brara.J01630, Brara.K00383, Brara.K00600
[L-homoserine biosynthesis]
2. L-aspartate + ATP => L-aspartyl-4-phosphate + ADP (EC 2.7.2.4; ASPARTATEKIN-RXN)
   enzyme: aspartate kinase, encoded by Brara.A01068, Brara.B00483, Brara.B01352, Brara.C00602, Brara.I02734, Brara.J02103
3. L-aspartyl-4-phosphate + NADPH + H+ <=> L-aspartate 4-semialdehyde + phosphate + NADP+ (EC 1.2.1.11; ASPARTATE-SEMIALDEHYDE-DEHYDROGENASE-RXN)
   enzyme: aspartate-semialdehyde dehydrogenase, encoded by Brara.F01004, Brara.H02557
4. L-aspartate 4-semialdehyde + NAD(P)H + H+ => L-homoserine + NAD(P)+ (EC 1.1.1.3; HOMOSERDEHYDROG-RXN)
   enzyme: homoserine dehydrogenase, encoded by Brara.A01068, Brara.I02734, Brara.J01527
[L-threonine biosynthesis]
5. L-homoserine + ATP => H+ + O-phospho-L-homoserine + ADP (EC 2.7.1.39; HOMOSERKIN-RXN)
   enzyme: homoserine kinase, encoded by Brara.F02562, Brara.G00278, Brara.I01018
6. O-phospho-L-homoserine + H2O => phosphate + L-threonine (EC 4.2.3.1; THRESYN-RXN)
   enzyme: threonine synthase, encoded by Brara.A00757, Brara.B02044, Brara.H01430, Brara.I01118

Genes (30): Brara.A00585, Brara.B00831, Brara.B01512, Brara.C00466, Brara.D01315, Brara.D01861, Brara.E01261, Brara.I01193, Brara.I01418, Brara.I01426, Brara.I04594, Brara.J01630, Brara.K00383, Brara.K00600, Brara.A01068, Brara.B00483, Brara.B01352, Brara.C00602, Brara.I02734, Brara.J02103, Brara.F01004, Brara.H02557, Brara.J01527, Brara.F02562, Brara.G00278, Brara.I01018, Brara.A00757, Brara.B02044, Brara.H01430, Brara.I01118
